One subsystem of EMBL GEMs Tanticharoenia sakaeratensis NBRC 103193, a genome-scale metabolic model of Tanticharoenia sakaeratensis NBRC 103193: 39 reactions and 29 genes.
The model file names no subsystems; reactions are grouped by the subsystem or pathway that their identifiers have in BiGG, VMH, KEGG or MetaCyc, so a group may be only a fragment of its pathway.

1. Arsenate reductase, EC 1.20.4.1
   Arsenate + 2 Reduced glutathione → Arsenite + Oxidized glutathione + H2O  (cytosol)

2. Chloride transport out via proton antiport (2:1) (periplasm)
   H+ [cytosol] + 2 Chloride [periplasm] → 2 Chloride [cytosol] + H+ [periplasm]
   Genes: WP_048846081.1 or WP_048850331.1

3. Cuprous Oxidase (Cu+1), EC 1.16.3
   4 Cu+ + 4 H+ + O2 → 4 Cu2+ + 2 H2O  (periplasm)
   Genes: WP_048848911.1

4. Copper transport in via permease (no H+)
   Cu2+ [periplasm] → Cu2+ [cytosol]

5. Copper (Cu+2) ABC transporter (periplasm), EC 3.6.3.4
   ATP [cytosol] + Cu2+ [cytosol] + H2O [cytosol] → ADP [cytosol] + H+ [cytosol] + Phosphate [cytosol] + Cu2+ [periplasm]
   Genes: WP_084712196.1

6. FMNH2-dependent monooxygenase, EC 1.14.14.5
   Reduced FMN + Isethionic acid + O2 → FMN + Glycolaldehyde + H+ + H2O + Sulfite  (cytosol)
   Genes: WP_048849318.1

7. FMNH2-dependent monooxygenase (methanesulfonate), EC 1.14.14.5
   Reduced FMN + Methanesulfonate + O2 → Formaldehyde + FMN + H+ + H2O + Sulfite  (cytosol)
   Genes: WP_048849318.1

8. FMNH2-dependent monooxygenase (ethanesulfonate)
   Ethanesulfonate + Reduced FMN + O2 → Acetaldehyde + FMN + H+ + H2O + Sulfite  (cytosol)
   Genes: WP_048849318.1

9. FMNH2-dependent monooxygenase (butanesulfonate), EC 1.14.14.5
   Butanesulfonate + Reduced FMN + O2 → Butanal + FMN + H+ + H2O + Sulfite  (cytosol)
   Genes: WP_048849318.1

10. FMNH2-dependent monooxygenase (sulfoacetate)
   Reduced FMN + O2 + Sulfoacetate → FMN + Glyoxylate + H+ + H2O + Sulfite  (cytosol)
   Genes: WP_048849318.1

11. Fe-enterobactin transport via ABC system (periplasm), EC 3.6.3.34
   ATP [cytosol] + H2O [cytosol] + Fe-enterobactin [periplasm] → ADP [cytosol] + Fe-enterobactin [cytosol] + H+ [cytosol] + Phosphate [cytosol]

12. Fe-enterobactin reduction (Fe(III)-unloading)
   2 Fe-enterobactin + Reduced riboflavin → 2 Enterochelin + 2 Fe2+ + 2 H+ + Riboflavin  (cytosol)

13. Iron (Fe+2) transport out via proton antiport (periplasm)
   Fe2+ [cytosol] + H+ [periplasm] → H+ [cytosol] + Fe2+ [periplasm]
   Genes: WP_048846078.1

14. Iron (II) transport via ABC system (periplasm)
   ATP [cytosol] + H2O [cytosol] + Fe2+ [periplasm] → ADP [cytosol] + Fe2+ [cytosol] + H+ [cytosol] + Phosphate [cytosol]
   Genes: WP_048849969.1 or WP_053053933.1

15. Ferroxidase, EC 1.16.3.1
   4 Fe2+ + 4 H+ + O2 → 4 Fe3+ + 2 H2O  (periplasm)
   Genes: WP_048848911.1

16. Enterochelin transport (secretion periplasm)
   Enterochelin [periplasm] + H+ [periplasm] → H+ [cytosol] + Enterochelin [extracellular space]
   Genes: WP_048846475.1 or WP_048847304.1

17. Potassium transport in via proton symport (periplasm)
   H+ [periplasm] + Potassium [periplasm] → H+ [cytosol] + Potassium [cytosol]
   Genes: WP_048850923.1

18. Magnesium (+2) transport in via diffusion
   Magnesium [periplasm] → Magnesium [cytosol]
   Genes: WP_048849195.1

19. Magnesium (Mg+2) ABC transporter (ubtake, periplasm), EC 3.6.3.2
   ATP [cytosol] + H2O [cytosol] + Magnesium [periplasm] → ADP [cytosol] + H+ [cytosol] + Magnesium [cytosol] + Phosphate [cytosol]
   Genes: WP_048849631.1

20. Manganese (Mn+2) transport out via proton antiport (periplasm)
   Mn2+ [cytosol] + H+ [periplasm] → H+ [cytosol] + Mn2+ [periplasm]
   Genes: WP_048846078.1 or WP_048851085.1 or WP_084711932.1

21. Molybdate transport via ABC system (periplasm), EC 3.6.3.29
   ATP [cytosol] + H2O [cytosol] + Molybdate [periplasm] → ADP [cytosol] + H+ [cytosol] + Molybdate [cytosol] + Phosphate [cytosol]
   Genes: WP_048846110.1 and WP_048846112.1 and WP_048846114.1 and WP_048846116.1

22. Sodium proton antiporter (H:NA is 2) (periplasm)
   Sodium [cytosol] + 2 H+ [periplasm] → 2 H+ [cytosol] + Sodium [periplasm]
   Genes: WP_048850583.1

23. Sodium transport out via proton antiport (cytoplasm to periplasm)
   Sodium [cytosol] + H+ [periplasm] → H+ [cytosol] + Sodium [periplasm]
   Genes: WP_048847133.1 or WP_048849246.1 or WP_048849664.1

24. Ammonia reversible transport (periplasm)
   Ammonium [periplasm] ⇌ Ammonium [cytosol]
   Genes: WP_048848026.1 (can also be spontaneous)

25. O2 transport via diffusion (periplasm)
   O2 [periplasm] ⇌ O2 [cytosol]
   Genes: none (spontaneous)

26. Phosphate reversible transport via symport (periplasm)
   H+ [periplasm] + Phosphate [periplasm] ⇌ H+ [cytosol] + Phosphate [cytosol]
   Genes: WP_048848505.1 or WP_084712148.1

27. Phosphate transport via ABC system (uptake, periplasm), EC 3.6.3.27
   ATP [cytosol] + H2O [cytosol] + Phosphate [periplasm] → ADP [cytosol] + H+ [cytosol] + 2 Phosphate [cytosol]
   Genes: WP_048846469.1 and WP_048846475.1 and WP_048846633.1 and WP_084711988.1

28. Salmochelin S4 Fe III transport via ABC system periplasm
   ATP [cytosol] + H2O [cytosol] + Salmochelin-S4-Fe-III [periplasm] → ADP [cytosol] + H+ [cytosol] + Phosphate [cytosol] + Salmochelin-S4-Fe-III [cytosol]

29. Salmochelin S4 Fe III reduction Fe III unloading
   Reduced riboflavin + 2 Salmochelin-S4-Fe-III → 2 Fe2+ + 2 H+ + Riboflavin + 2 Salmochelin-S4  (cytosol)

30. Salmochelin S4 transport secretion periplasm
   H+ [periplasm] + Salmochelin-S4 [periplasm] → H+ [cytosol] + Salmochelin-S4 [extracellular space]

31. Sulfate transport via ABC system (periplasm), EC 3.6.3.25
   ATP [cytosol] + H2O [cytosol] + Sulfate [periplasm] → ADP [cytosol] + H+ [cytosol] + Phosphate [cytosol] + Sulfate [cytosol]
   Genes: WP_048846110.1 and WP_048846112.1 and WP_048846114.1 and WP_048846116.1

32. Thiosulfate transport via ABC system (periplasm), EC 3.6.3.25
   ATP [cytosol] + H2O [cytosol] + Thiosulfate [periplasm] → ADP [cytosol] + H+ [cytosol] + Phosphate [cytosol] + Thiosulfate [cytosol]
   Genes: WP_048846110.1 and WP_048846112.1 and WP_048846114.1 and WP_048846116.1

33. Zinc (Zn+2) transport out via proton antiport (periplasm)
   Zinc [cytosol] + H+ [periplasm] → H+ [cytosol] + Zinc [periplasm]
   Genes: WP_048846078.1 or WP_048851085.1 or WP_084711932.1

34. Cadmium (Cd+2) transport out via proton antiport (periplasm)
   Cadmium [cytosol] + H+ [periplasm] → H+ [cytosol] + Cadmium [periplasm]
   Genes: WP_048846078.1 or WP_048851085.1 or WP_084711932.1

35. Cadmium (+2) transport in via permease (no H+)
   Cadmium [periplasm] → Cadmium [cytosol]

36. Cobalt (Co+2) transport out via proton antiport (periplasm)
   Co2+ [cytosol] + H+ [periplasm] → H+ [cytosol] + Co2+ [periplasm]
   Genes: WP_048846078.1 or WP_048851085.1 or WP_084711932.1

37. Cobalt transport in via permease (no H+)
   Co2+ [periplasm] → Co2+ [cytosol]
   Genes: WP_048849195.1

38. Nickle (Ni+2) transport out via proton antiport (periplasm)
   Nickel [cytosol] + H+ [periplasm] → H+ [cytosol] + Nickel [periplasm]
   Genes: WP_048846078.1 or WP_048851085.1 or WP_084711932.1

39. Nickel (+2) transport in via permease (no H+)
   Nickel [periplasm] → Nickel [cytosol]
   Genes: WP_048849195.1

Subsystem: Inorganic Ion Transport and Metabolism